EMBL GEMs Psychromonas ossibalaenae ATCC BAA 1528 JAMM 0738: Alternate Carbon Metabolism
Organism: Psychromonas ossibalaenae ATCC BAA 1528 JAMM 0738
96 reactions and 106 genes.
The model file names no subsystems; reactions are grouped by the subsystem or pathway that their identifiers have in BiGG, VMH, KEGG or MetaCyc, so a group may be only a fragment of its pathway.

1. 2hh24dd hydratase
   H2O + 2-Hydroxyhepta-2-4-dienedioate → 2,4-Dihydroxyhept-2-enedioate  (cytosol)
   Genes: WP_019613997.1

2. 2,4-dihydroxyhept-2-ene-1,7-dioic acid aldolase, EC 4.1.2.52
   2,4-Dihydroxyhept-2-enedioate → Pyruvate + Succinic semialdehyde  (cytosol)

3. Methylisocitrate lyase, EC 4.1.3.30
   Methylisocitrate ⇌ Pyruvate + Succinate  (cytosol)

4. Arabinose-5-phosphate isomerase, EC 5.3.1.13
   D-Ribulose 5-phosphate ⇌ D-Arabinose 5-phosphate  (cytosol)
   Genes: WP_019613769.1 or WP_019616429.1

5. Alpha-amylase
   1,4-alpha-D-glucan → Maltohexaose  (cytosol)
   Genes: WP_019612868.1

6. Amylomaltase (maltohexaose), EC 2.4.1.25
   Maltose + Maltohexaose → D-Glucose + Maltoheptaose  (cytosol)
   Genes: WP_019613530.1

7. Xylose isomerase, EC 5.3.1.5
   D-Glucose ⇌ D-Fructose  (cytosol)
   Genes: WP_019616016.1

8. Hexokinase (D-fructose:ATP), EC 2.7.1.4
   ATP + D-Fructose → ADP + D-Fructose 6-phosphate + H+  (cytosol)
   Genes: WP_019614263.1 or WP_019614882.1

9. D-fructose 6-phosphate phosphatase
   D-Fructose 6-phosphate + H2O → D-Fructose + Phosphate  (cytosol)
   Genes: WP_019615627.1

10. Mannose-6-phosphate isomerase, EC 5.3.1.8
   D-Mannose 6-phosphate ⇌ D-Fructose 6-phosphate  (cytosol)
   Genes: WP_019614555.1 or WP_019614921.1 or WP_019617205.1

11. Maltodextrin glucosidase (maltoheptaose), EC 3.2.1.20
   H2O + Maltoheptaose → D-Glucose + Maltohexaose  (cytosol)
   Genes: WP_019613829.1 or WP_019614243.1 or WP_019614550.1

12. Maltodextrin glucosidase (maltohexaose), EC 3.2.1.20
   H2O + Maltohexaose → D-Glucose + Maltopentaose  (cytosol)
   Genes: WP_019613829.1 or WP_019614243.1 or WP_019614550.1

13. Amylomaltase (maltopentaose), EC 2.4.1.25
   Maltose + Maltopentaose → D-Glucose + Maltohexaose  (cytosol)
   Genes: WP_019613530.1

14. Maltodextrin phosphorylase (maltohexaose), EC 2.4.1.1
   Maltohexaose + Phosphate ⇌ D-Glucose 1-phosphate + Maltopentaose  (cytosol)
   Genes: WP_019614679.1

15. Maltodextrin phosphorylase (maltopentaose), EC 2.4.1.1
   Maltopentaose + Phosphate ⇌ D-Glucose 1-phosphate + Maltotetraose  (cytosol)
   Genes: WP_019614679.1

16. Maltodextrin phosphorylase (maltoheptaose), EC 2.4.1.1
   Maltoheptaose + Phosphate ⇌ D-Glucose 1-phosphate + Maltohexaose  (cytosol)
   Genes: WP_019614679.1

17. Phosphoglucomutase, EC 5.4.2.5
   D-Glucose 1-phosphate ⇌ D-Glucose 6-phosphate  (cytosol)
   Genes: WP_019614202.1 or WP_019614405.1 or WP_019614677.1 or WP_019614936.1

18. UDPglucose--hexose-1-phosphate uridylyltransferase, EC 2.7.7.12
   Alpha-D-Galactose 1-phosphate + UDPglucose ⇌ D-Glucose 1-phosphate + UDPgalactose  (cytosol)
   Genes: WP_019614329.1 or WP_019617067.1

19. UDPglucose 4-epimerase, EC 5.1.3.2
   UDPglucose ⇌ UDPgalactose  (cytosol)
   Genes: WP_019613204.1 or WP_019615916.1 or WP_019615920.1 or WP_026339507.1

20. Amylomaltase (maltotetraose), EC 2.4.1.25
   Maltose + Maltotetraose → D-Glucose + Maltopentaose  (cytosol)
   Genes: WP_019613530.1

21. Maltodextrin glucosidase (maltopentaose), EC 3.2.1.74
   H2O + Maltopentaose → D-Glucose + Maltotetraose  (cytosol)
   Genes: WP_019613829.1 or WP_019614243.1 or WP_019614550.1

22. Maltodextrin glucosidase (maltotetraose)
   H2O + Maltotetraose → D-Glucose + Maltotriose  (cytosol)
   Genes: WP_019613829.1 or WP_019614243.1 or WP_019614550.1

23. Amylomaltase (maltotriose), EC 2.4.1.25
   Maltose + Maltotriose → D-Glucose + Maltotetraose  (cytosol)
   Genes: WP_019613530.1

24. Maltodextrin glucosidase (maltotriose), EC 3.2.1.20
   H2O + Maltotriose → D-Glucose + Maltose  (cytosol)
   Genes: WP_019613829.1 or WP_019614243.1 or WP_019614550.1

25. Maltose trehalose isomerase, EC 5.4.99.16
   Trehalose ⇌ Maltose  (cytosol)
   Genes: WP_019615166.1 or WP_019615553.1

26. Alpha-amylase (periplasm)
   1,4-alpha-D-glucan → Maltohexaose  (periplasm)
   Genes: WP_019615166.1

27. Arbutin 6-phosphate glucohydrolase, EC 3.2.1.86
   Arbutin 6-phosphate + H2O → D-Glucose 6-phosphate + Hydroquinone  (cytosol)
   Genes: WP_019613360.1 or WP_019615421.1 or WP_019616786.1

28. N-acetylmuramate 6-phosphate hydrolase, EC 4.2.1.126
   N-acetylmuramate 6-phosphate + H2O → N-Acetyl-D-glucosamine 6-phosphate + D-Lactate  (cytosol)
   Genes: WP_019612825.1

29. N-acetylglucosamine-6-phosphate deacetylase, EC 3.5.1.25
   N-Acetyl-D-glucosamine 6-phosphate + H2O → Acetate + D-Glucosamine 6-phosphate  (cytosol)
   Genes: WP_019616715.1

30. Glucosamine-6-phosphate deaminase, EC 3.5.99.6
   D-Glucosamine 6-phosphate + H2O → D-Fructose 6-phosphate + Ammonium  (cytosol)
   Genes: WP_019615258.1 or WP_019616714.1

31. N-acetylmannosamine 6-phosphate epimerase, EC 5.1.3.9
   N-Acetyl-D-mannosamine 6-phosphate ⇌ N-Acetyl-D-glucosamine 6-phosphate  (cytosol)
   Genes: WP_051090326.1

32. N-Acetylneuraminate lyase, EC 4.1.3.3
   N-Acetylneuraminate → N-Acetyl-D-mannosamine + Pyruvate  (cytosol)
   Genes: WP_019616363.1

33. N-acetyl-D-mannosamine kinase, EC 2.7.1.60
   N-Acetyl-D-mannosamine + ATP → N-Acetyl-D-mannosamine 6-phosphate + ADP + H+  (cytosol)
   Genes: WP_019616358.1

34. Adenosine hydrolase, EC 3.2.2.8
   Adenosine + H2O → Adenine + D-Ribose  (cytosol)
   Genes: WP_019613827.1

35. Ribokinase, EC 2.7.1.15
   ATP + D-Ribose → ADP + H+ + Alpha-D-Ribose 5-phosphate  (cytosol)
   Genes: WP_019614594.1 or WP_019615063.1

36. Phosphopentomutase, EC 5.4.2, 5.4.2.2, 5.4.2.7
   Alpha-D-Ribose 1-phosphate ⇌ Alpha-D-Ribose 5-phosphate  (cytosol)
   Genes: WP_019614405.1 or WP_019616552.1

37. Ribose 5-phosphate phosphatase
   H2O + Alpha-D-Ribose 5-phosphate → Phosphate + D-Ribose  (cytosol)
   Genes: WP_019615627.1

38. Alcohol dehydrogenase (glycerol), EC 1.1.1.72
   D-Glyceraldehyde + H+ + Nicotinamide adenine dinucleotide - reduced ⇌ Glycerol + Nicotinamide adenine dinucleotide  (cytosol)
   Genes: WP_019614952.1 or (WP_019612776.1 and WP_019615558.1)

39. Glycerol kinase, EC 2.7.1.30
   ATP + Glycerol → ADP + Glycerol 3-phosphate + H+  (cytosol)
   Genes: WP_019614815.1

40. Glycerol-3-phosphate dehydrogenase (NADP), EC 1.1.1.94
   Glycerol 3-phosphate + Nicotinamide adenine dinucleotide phosphate ⇌ Dihydroxyacetone phosphate + H+ + Nicotinamide adenine dinucleotide phosphate - reduced  (cytosol)
   Genes: WP_019615458.1

41. Alkaline phosphatase, EC 3.1.3.2
   Dihydroxyacetone phosphate + H2O → Dihydroxyacetone + Phosphate  (cytosol)
   Genes: WP_019613390.1 or WP_019616891.1

42. Tagatose-bisphosphate aldolase, EC 4.1.2.40
   D-Tagatose 1,6-biphosphate ⇌ Dihydroxyacetone phosphate + Glyceraldehyde 3-phosphate  (cytosol)

43. Glycerol-3-phosphatase, EC 3.1.3.21
   Glycerol 3-phosphate + H2O → Glycerol + Phosphate  (cytosol)
   Genes: WP_019615627.1 or WP_083938559.1

44. Aldehyde dehydrogenase (propanal, NADP)
   H2O + Nicotinamide adenine dinucleotide phosphate + Propanal → 2 H+ + Nicotinamide adenine dinucleotide phosphate - reduced + Propionate (n-C3:0)  (cytosol)
   Genes: WP_019614843.1

45. Acetate-CoA ligase (ADP-forming), EC 6.2.1.13
   ATP + Coenzyme A + Propionate (n-C3:0) → ADP + Phosphate + Propanoyl-CoA  (cytosol)
   Genes: WP_019616277.1

46. 2-methylcitrate synthase, EC 2.3.3.5
   H2O + Oxaloacetate + Propanoyl-CoA → 2-Methylcitrate + Coenzyme A + H+  (cytosol)

47. 2-methylcitrate dehydratase, EC 4.2.1.79
   2-Methylcitrate → Cis-2-Methylaconitate + H2O  (cytosol)

48. 2-methylisocitrate dehydratase, EC 4.2.1.99
   Cis-2-Methylaconitate + H2O ⇌ Methylisocitrate  (cytosol)
   Genes: WP_019614395.1

49. Pyruvate synthase
   2-Oxobutanoate + Coenzyme A + Ferredoxin (oxidized form 4:2) ⇌ CO2 + H+ + Propanoyl-CoA + Ferredoxin (reduced form 4:2)  (cytosol)

50. Phosphate acetyltransferase, EC 2.3.1.8
   Phosphate + Propanoyl-CoA → Coenzyme A + Propanoyl phosphate  (cytosol)
   Genes: WP_033298495.1

51. Propionate kinase, EC 2.7.2.15
   ADP + Propanoyl phosphate ⇌ ATP + Propionate (n-C3:0)  (cytosol)

52. L-fucose isomerase, EC 5.3.1.3
   D Arabinose ⇌ D-Ribulose  (cytosol)
   Genes: WP_019616029.1

53. Arginine deiminase, EC 3.5.3.6
   L-Arginine + H2O → L-Citrulline + Ammonium  (cytosol)
   Genes: WP_019616052.1

54. 6-phospho-beta-glucosidase
   H2O + 6pgg c → D-Glucose 6-phosphate + D-Glucose  (cytosol)
   Genes: WP_019613360.1 or WP_019616786.1

55. 3,5-cyclic-nucleotide phosphodiesterase
   H2O + Cyclic diguanosine monophosphate → H+ + 5-Phosphoguanylyl(3->5)guanosine  (cytosol)
   Genes: WP_019612709.1 or WP_019612774.1 or WP_019613084.1 or WP_019613794.1 or WP_019614305.1 or WP_019614877.1 or WP_019616123.1 or WP_019616727.1 or WP_019617161.1 or WP_083938471.1 or WP_083938477.1 or WP_083938539.1

56. Cytidine hydrolase, EC 3.2.2.8
   Cytidine + H2O → Cytosine + D-Ribose  (cytosol)
   Genes: WP_019613827.1 or WP_019614529.1

57. Diacetylchitobiose-6-phosphate hydrolase
   Diacetylchitobiose-6-phosphate + H2O → N-Acetyl-D-glucosamine + N-Acetyl-D-glucosamine 6-phosphate  (cytosol)

58. Beta-fructofuranosidase, EC 3.2.1.26
   H2O + Sucrose 6-phosphate → D-Fructose + D-Glucose 6-phosphate  (cytosol)
   Genes: WP_019613375.1 or WP_019614260.1 or WP_019616130.1

59. Formyl-CoA Transferase, EC 2.8.3.16
   Formyl-CoA + Oxalate ⇌ Formate + Oxalyl-CoA  (cytosol)
   Genes: WP_083938408.1

60. Fructose-1-phosphate kinase, EC 2.7.1.56
   ATP + D-Fructose 1-phosphate → ADP + D-Fructose 1,6-bisphosphate + H+  (cytosol)
   Genes: WP_019614810.1

61. Glycerol-2-phosphate phosphatase, EC 3.1.3.19
   Glycerol 2-phosphate + H2O → Glycerol + Phosphate  (cytosol)
   Genes: WP_019615955.1

62. Aldose-1-epimerase, EC 5.1.3.3
   Beta D-Galactose → D-Galactose  (periplasm)
   Genes: WP_019616500.1 or WP_019617065.1

63. A-galactosidase (melibiose), EC 3.2.1.22
   H2O + Melibiose → D-Galactose + D-Glucose  (cytosol)
   Genes: WP_019613266.1 or WP_019613829.1 or WP_019614243.1 or WP_019614903.1 or WP_083938629.1

64. Galactokinase, EC 2.7.1.6
   ATP + D-Galactose ⇌ ADP + Alpha-D-Galactose 1-phosphate + H+  (cytosol)
   Genes: WP_026339506.1

65. Glucuronate isomerase (D-glucuronate), EC 5.3.1.12
   D-Glucuronate ⇌ D-Fructuronate  (cytosol)
   Genes: WP_019616916.1

66. Mannonate oxidoreductase, EC 1.1.1.57
   D-Mannonate + Nicotinamide adenine dinucleotide ⇌ D-Fructuronate + H+ + Nicotinamide adenine dinucleotide - reduced  (cytosol)
   Genes: WP_019616917.1

67. Glucuronate isomerase (D-galacturonate), EC 5.3.1.12
   D-Galacturonate ⇌ D-Tagaturonate  (cytosol)
   Genes: WP_019616916.1

68. Ketoinositol reductase
   Myo-Inositol + Nicotinamide adenine dinucleotide phosphate ⇌ H+ + Nicotinamide adenine dinucleotide phosphate - reduced + 2-Inosose  (cytosol)
   Genes: WP_019614795.1 or WP_019614983.1

69. B-galactosidase, EC 3.2.1.23
   H2O + Lactose → D-Galactose + D-Glucose  (cytosol)
   Genes: WP_019613913.1 or WP_083938496.1

70. B-galactosidase, EC 3.2.1.23
   H2O + Lactose → D-Galactose + D-Glucose  (periplasm)
   Genes: WP_083938496.1

71. Lactaldehyde dehydrogenase, EC 1.2.1.22
   H2O + L-Lactaldehyde + Nicotinamide adenine dinucleotide → 2 H+ + L-Lactate + Nicotinamide adenine dinucleotide - reduced  (cytosol)
   Genes: WP_019614843.1 or WP_019615884.1

72. Lacaldehyde reductase (S-propane-1,2-diol forming), EC 1.1.1.77
   H+ + L-Lactaldehyde + Nicotinamide adenine dinucleotide - reduced ⇌ (S)-Propane-1,2-diol + Nicotinamide adenine dinucleotide  (cytosol)

73. 2-O-alpha-mannosyl-6-phosphate-D-glycerate hydrolase, EC 3.2.1.170
   H2O + 2(alpha-D-Mannosyl-6-phosphate)-D-glycerate → (R)-Glycerate + D-Mannose 6-phosphate  (cytosol)
   Genes: WP_019614918.1

74. Mannose 6-phosphate phosphatase
   H2O + D-Mannose 6-phosphate → D-Mannose + Phosphate  (cytosol)
   Genes: WP_019615627.1 or WP_019615841.1

75. Hexokinase (D-mannose:ATP), EC 2.7.1.7
   ATP + D-Mannose → ADP + H+ + D-Mannose 6-phosphate  (cytosol)
   Genes: WP_019614882.1

76. Phosphomannomutase, EC 5.4.2.8
   D-Mannose 1-phosphate ⇌ D-Mannose 6-phosphate  (cytosol)
   Genes: WP_019614405.1 or WP_019615904.1

77. D-mannonate hydrolyase, EC 4.2.1.8
   D-Mannonate → 2-Dehydro-3-deoxy-D-gluconate + H2O  (cytosol)
   Genes: WP_019616922.1

78. 2-dehydro-3-deoxygluconokinase, EC 2.7.1.45
   2-Dehydro-3-deoxy-D-gluconate + ATP → 2-Dehydro-3-deoxy-D-gluconate 6-phosphate + ADP + H+  (cytosol)
   Genes: WP_019614000.1 or WP_019615063.1

79. 2-Oxobutanoate formate lyase, EC 2.3.1.54
   2-Oxobutanoate + Coenzyme A → Formate + Propanoyl-CoA  (cytosol)
   Genes: WP_019613272.1 or WP_019615876.1 or (WP_019615876.1 and WP_019615877.1) or (WP_019613272.1 and WP_019615876.1 and WP_019615877.1)

80. Phosphofructokinase, EC 2.7.1.56
   ATP + D-Tagatose 6-phosphate → ADP + H+ + D-Tagatose 1,6-biphosphate  (cytosol)
   Genes: WP_019614810.1 or WP_019615948.1

81. Phosphoglycolate phosphatase, EC 3.1.3.18
   2-Phosphoglycolate + H2O → Glycolate + Phosphate  (cytosol)
   Genes: WP_019613430.1 or WP_019613803.1 or WP_019614763.1 or WP_019614936.1

82. Glycolate oxidase
   2-Demethylmenaquinone 8 + Glycolate → 2-Demethylmenaquinol 8 + Glyoxylate  (cytosol)

83. Phosphopentomutase 2 (deoxyribose), EC 5.4.2.7
   2-Deoxy-D-ribose 1-phosphate ⇌ 2-Deoxy-D-ribose 5-phosphate  (cytosol)
   Genes: WP_019616552.1

84. Deoxyribose-phosphate aldolase, EC 4.1.2.4
   2-Deoxy-D-ribose 5-phosphate → Acetaldehyde + Glyceraldehyde 3-phosphate  (cytosol)
   Genes: WP_019614219.1 or WP_019616954.1

85. Aldehyde dehydrogenase (acetaldehyde, NAD), EC 1.2.1.5
   Acetaldehyde + H2O + Nicotinamide adenine dinucleotide → Acetate + 2 H+ + Nicotinamide adenine dinucleotide - reduced  (cytosol)
   Genes: WP_019614718.1 or WP_019614843.1

86. Aldehyde dehydrogenase (acetaldehyde, NADP), EC 1.2.1.5
   Acetaldehyde + H2O + Nicotinamide adenine dinucleotide phosphate → Acetate + 2 H+ + Nicotinamide adenine dinucleotide phosphate - reduced  (cytosol)
   Genes: WP_019614843.1

87. Sucrose hydrolyzing enzyme, EC 3.2.1.48
   H2O + Sucrose → D-Fructose + D-Glucose  (cytosol)
   Genes: WP_019613375.1 or WP_019614260.1 or WP_019614550.1 or WP_019616130.1

88. Trehalose-6-phosphate hydrolase, EC 3.2.1.93
   H2O + Alpha,alpha'-Trehalose 6-phosphate → D-Glucose 6-phosphate + D-Glucose  (cytosol)
   Genes: WP_019613897.1 or WP_019614550.1

89. UDP-N-acetyl-D-galactosamine pyrophosphohydrolase (periplasm), EC 3.6.1.45
   H2O + UDP-N-acetyl-D-galactosamine → N-Acetyl-D-galactosamine 1-phosphate + 2 H+ + UMP  (periplasm)
   Genes: WP_019613125.1

90. UDP-N-acetyl-D-glucosamine pyrophosphohydrolase (periplasm), EC 3.6.1.45
   H2O + UDP-N-acetyl-D-glucosamine → N-Acetyl-D-glucosamine 1-phosphate + 2 H+ + UMP  (periplasm)
   Genes: WP_019613125.1

91. UDPgalactose pyrophosphohydrolase, EC 3.6.1.45
   H2O + UDPgalactose → Alpha-D-Galactose 1-phosphate + 2 H+ + UMP  (periplasm)
   Genes: WP_019613125.1

92. UDPglucose pyrophosphohydrolase, EC 3.6.1.9
   H2O + UDPglucose → D-Glucose 1-phosphate + 2 H+ + UMP  (periplasm)
   Genes: WP_019613125.1

93. UDP-D-glucuronate pyrophosphohydrolase (periplasm)
   H2O + UDP-D-glucuronate → D-Glucuronate 1-phosphate + 2 H+ + UMP  (periplasm)
   Genes: WP_019613125.1

94. Uridine hydrolase, EC 3.2.2.3
   H2O + Uridine → D-Ribose + Uracil  (cytosol)
   Genes: WP_019613827.1 or WP_019614529.1

95. Xylose isomerase, EC 5.3.1.5
   D-Xylose ⇌ D-Xylulose  (cytosol)
   Genes: WP_019616016.1

96. Xylulokinase, EC 2.7.1.17
   ATP + D-Xylulose → ADP + H+ + D-Xylulose 5-phosphate  (cytosol)
   Genes: WP_019614601.1

Genes: WP_019613997.1, WP_019613769.1, WP_019616429.1, WP_019612868.1, WP_019615166.1, WP_019613360.1, WP_019615421.1, WP_019616786.1, WP_019616277.1, WP_019612825.1, WP_019616363.1, WP_019613827.1, WP_019616715.1, WP_019614952.1, WP_019612776.1, WP_019615558.1, WP_019614718.1, WP_019614843.1, WP_019613390.1, WP_019616891.1, WP_019613530.1, WP_051090326.1, WP_019616358.1, WP_019616029.1, WP_019616052.1, WP_019612709.1, WP_019612774.1, WP_019613084.1, WP_019613794.1, WP_019614305.1, WP_019614877.1, WP_019616123.1, WP_019616727.1, WP_019617161.1, WP_083938471.1, WP_083938477.1, WP_083938539.1, WP_019614529.1, WP_019614000.1, WP_019615063.1, WP_019614219.1, WP_019616954.1, WP_019615627.1, WP_019613375.1, WP_019614260.1, WP_019616130.1, WP_083938408.1, WP_019614810.1, WP_019615955.1, WP_019615458.1, WP_083938559.1, WP_019615258.1, WP_019616714.1, WP_026339506.1, WP_019616500.1, WP_019617065.1, WP_019613266.1, WP_019613829.1, WP_019614243.1, WP_019614903.1, WP_083938629.1, WP_019614815.1, WP_019616916.1, WP_019614882.1, WP_019614263.1, WP_019614795.1, WP_019614983.1, WP_019613913.1, WP_083938496.1, WP_019615884.1, WP_019614555.1, WP_019614921.1, WP_019617205.1, WP_019616917.1, WP_019614918.1, WP_019614395.1, WP_019614550.1, WP_019614679.1, WP_019615841.1, WP_019616922.1, WP_019615553.1, WP_019613272.1, WP_019615876.1, WP_019615877.1, WP_019615948.1, WP_019613430.1, WP_019613803.1, WP_019614763.1, WP_019614936.1, WP_019614202.1, WP_019614405.1, WP_019614677.1, WP_019615904.1, WP_019616552.1, WP_033298495.1, WP_019614594.1, WP_019613897.1, WP_019613125.1, WP_019613204.1, WP_019615916.1, WP_019615920.1, WP_026339507.1, WP_019614329.1, WP_019617067.1, WP_019616016.1, WP_019614601.1